phosphatidylcholine biosynthesis II

Organism: Zea mays CML247
Source: MaizeGDB_E2P2_CML247 E2P2 pathway table (computationally predicted pathway/genome database)

Reaction steps:
1. S-adenosyl-L-methionine + O-phosphoethanolamine => H+ + S-adenosyl-L-homocysteine + N-methylethanolamine phosphate (EC 2.1.1.103; 2.1.1.103-RXN)
   enzyme: phosphoethanolamine N-methyltransferase, encoded by Zm00023ab047560, Zm00023ab112210, Zm00023ab152000, Zm00023ab160180, Zm00023ab227920, Zm00023ab229720, Zm00023ab297780, Zm00023ab303440, Zm00023ab356490, Zm00023ab371860, Zm00023ab378630
2. S-adenosyl-L-methionine + N-methylethanolamine phosphate => H+ + N-dimethylethanolamine phosphate + S-adenosyl-L-homocysteine (EC 2.1.1.103; RXN-5642)
   no enzyme is linked to this step in the database
3. S-adenosyl-L-methionine + N-dimethylethanolamine phosphate => H+ + phosphocholine + S-adenosyl-L-homocysteine (EC 2.1.1.103; RXN-5643)
   no enzyme is linked to this step in the database
4. H+ + phosphocholine + CTP => CDP-choline + diphosphate (EC 2.7.7.15; 2.7.7.15-RXN)
   enzyme: choline-phosphate cytidylyltransferase, encoded by Zm00023ab025730, Zm00023ab176810, Zm00023ab239880, Zm00023ab427650
5. a 1,2-diacyl-sn-glycerol + CDP-choline => a phosphatidylcholine + CMP + H+ (EC 2.7.8.2; RXN-5781)
   enzyme: diacylglycerol cholinephosphotransferase, encoded by Zm00023ab236760, Zm00023ab285150, Zm00023ab287320, Zm00023ab397290

Genes (19): Zm00023ab047560, Zm00023ab112210, Zm00023ab152000, Zm00023ab160180, Zm00023ab227920, Zm00023ab229720, Zm00023ab297780, Zm00023ab303440, Zm00023ab356490, Zm00023ab371860, Zm00023ab378630, Zm00023ab025730, Zm00023ab176810, Zm00023ab239880, Zm00023ab427650, Zm00023ab236760, Zm00023ab285150, Zm00023ab287320, Zm00023ab397290

Identifier: PWY4FS-2
Pathway class: Phosphatidylcholine Biosynthesis
Evidence in the reference record: experimental
References: PMID 11115895, 16666464, 16666397, 7998981

Summary (from the reference record of this pathway):
Phosphatidylcholine is one of the major constituents of membrane phospholipids (see superpathway of phospholipid biosynthesis II (plants)). The phosphatidylcholine biosynthetic pathways vary among different organisms. There are at least four alternative routes have been reported in plants. Two additional routes were reported in animals[PMID 438165] and bacteria[PMID 10858449]. 1) The Kennedy pathway (phosphatidylcholine biosynthesis I) depends on choline kinase and on the availability of choline. 2) The second pathway (depicted here) depends on three consecutive N-methylation steps that are carried out on phospho-bases, phosphoethanolamine, phospho-N-methylethanolamine, and phospho-N-dimethylethanolamine. 3) The third pathway (phosphatidylcholine biosynthesis III) depends on an initial N-methylation with phospho-base phosphoethanolamine, and followed by two downstream N-methylations on phosphatidyl-bases, phosphatidyl-N-methylethanolamine and phosphatidyl-N-dimethylethanolamine. In plants, phosphatidyl-N-methylethanolamine is believed to be derived from CDP-methylethanolamine, whereas in animals, it is a direct methylation product from phosphatidylethanolamine[PMID 438165]. 4) The forth pathway (phosphatidylcholine biosynthesis IV) depends on two N-methylations with phospho-base phosphoethanolamine and phospho-N-methylethanolamine, followed by a downstream N-methylation on phosphatidyl-base phosphatidyl-N-dimethylethanolamine. Radio tracer experiments with crude cell extracts suggested such a pathway in Lemna and carrot[PMID 16666464], but not in soybean. An Arabidopsis gene (AtNMT1) was isolated through functional complementation of a yeast mutant deficient in phosphatidylcholine. Assay of the AtNMT1 recombinant enzyme indicated that it catalyzes three sequential methylations of phosphoethanolamine to form phosphocholine[PMID 11115895].
